Adenosylcobalamin biosynthesis in Caldimonas thermodepolymerans

Class: Cofactor biosynthesis. Proteins placed by automatic annotation (unreviewed entries).

Sub-pathway: adenosylcobalamin from cob(II)yrinate a,c-diamide
Step 2 of 7: corrinoid adenosyltransferase (EC 2.5.1.17). Genes: C1702_05260 (A0A2S5T6H1)
  2 cob(II)yrinate a,c diamide + reduced [electron-transfer flavoprotein] + 2 ATP = 2 adenosylcob(III)yrinate a,c-diamide + 2 triphosphate + oxidized [electron-transfer flavoprotein] + 3 H(+) [RHEA:11528]
  2 cob(II)alamin + reduced [electron-transfer flavoprotein] + 2 ATP = 2 adenosylcob(III)alamin + 2 triphosphate + oxidized [electron-transfer flavoprotein] + 3 H(+) [RHEA:28671]

Not placed at a step:
Other members. Genes: cobD (C1702_11850, A0A2S5T317), C1702_05245 (A0A2S5T6C5)
